Polypeptide chain elongation in Chengkuizengella marina

Class: Protein biosynthesis. Proteins placed by automatic annotation (unreviewed entries).

Other members. Genes: efp (ERL59_01040, A0A6N9PYQ4)
